Organism: Shigella flexneri 2a 301, genome GCF_000006925.2 (Gammaproteobacteria); 6 of 10 orthologous groups of one pathway present.

- AceF, Pyruvate/2-oxoglutarate dehydrogenase complex, dihydrolipoamide acyltransferase (E2) component (COG0508; EC 2.3.1.12): SF0112 (NP_706069.1, 626 aa), SF0570 (NP_706507.1, 405 aa)
- PorA, Pyruvate:ferredoxin oxidoreductase or related 2-oxoacid:ferredoxin oxidoreductase, alpha subunit (COG0674; EC 1.2.7.1): SF1822 (NP_707680.1, 1174 aa)
- PorB, Pyruvate:ferredoxin oxidoreductase or related 2-oxoacid:ferredoxin oxidoreductase, beta subunit (COG1013; EC 1.2.7.1): SF1822 (NP_707680.1, 1174 aa)
- PorG, Pyruvate:ferredoxin oxidoreductase or related 2-oxoacid:ferredoxin oxidoreductase, gamma subunit (COG1014; EC 1.2.7.1): SF1822 (NP_707680.1, 1174 aa)
- PflD, Pyruvate-formate lyase (COG1882; EC 2.3.1.54): SF0773 (NP_706700.1, 810 aa), SF0898 (NP_706821.1, 760 aa), SF3154 (NP_708918.1, 764 aa), SF4028 (NP_709751.1, 765 aa)
- AceE, Pyruvate dehydrogenase complex, dehydrogenase (E1) component (COG2609; EC 1.2.4.1): SF0111 (NP_706068.1, 887 aa)
Not found in this genome: AcoB (COG0022), AcoA (COG1071), PorD (COG1144), PDC1 (COG3961)

Pathway or system: Pyruvate oxidation.
